# Pyrimidine metabolism - Corynebacterium tuberculostearicum
KEGG pathway ctub00240
Organism: Corynebacterium tuberculostearicum (Prokaryotes > Bacteria > Actinomycetota > Corynebacterium)
Derived from the reference map by orthology, which does not show that the pathway is active here.
Class: Metabolism > Nucleotide metabolism

[Pyrimidine deoxyribonucleotide biosynthesis, UDP => dTTP (module M00938, complete in this genome)]
Step 1: UDP => dUDP. dUDP + Thioredoxin disulfide + H2O <=> Thioredoxin + UDP (R02018, EC 1.17.4.1). Catalysed by ribonucleoside-diphosphate reductase alpha chain: nrdE (I6I74_02660), nrdE (I6I74_03030); ribonucleoside-diphosphate reductase beta chain: nrdF (I6I74_02665), nrdF (I6I74_03020).
Step 2: dUDP <=> dUTP. ATP + dUDP <=> ADP + dUTP (R02331, EC 2.7.4.6). Catalysed by nucleoside-diphosphate kinase: ndk (I6I74_02575).
Step 3: dUTP => dUMP. dUTP + H2O <=> dUMP + Diphosphate (R02100, EC 3.6.1.23). Catalysed by dUTP diphosphatase: dut (I6I74_00280).
Step 4: dUMP => dTMP. dUMP + 5,10-Methylenetetrahydrofolate <=> Dihydrofolate + dTMP (R02101, EC 2.1.1.45). Catalysed by thymidylate synthase: I6I74_08765. Alternatively: 5,10-Methylenetetrahydrofolate + dUMP + NADPH + H+ <=> Tetrahydrofolate + dTMP + NADP+ (R06613, EC 2.1.1.148). Catalysed by thymidylate synthase (FAD): I6I74_00585.
Step 5: dTMP => dTDP. ATP + dTMP <=> ADP + dTDP (R02094, EC 2.7.4.9). Catalysed by dTMP kinase: I6I74_08245.
Step 6: dTDP <=> dTTP. ATP + dTDP <=> ADP + dTTP (R02093, EC 2.7.4.6). Catalysed by nucleoside-diphosphate kinase: ndk.

[Deoxyribonucleotide biosynthesis, ADP/GDP/CDP/UDP => dATP/dGTP/dCTP/dUTP (module M00053, complete in this genome)]
Step 1: ADP => dADP. dADP + Thioredoxin disulfide + H2O <=> Thioredoxin + ADP (R02017, EC 1.17.4.1). Catalysed by ribonucleoside-diphosphate reductase alpha chain: nrdE; ribonucleoside-diphosphate reductase beta chain: nrdF.
Step 2: dADP => dATP. ATP + dADP <=> ADP + dATP (R01137, EC 2.7.4.6). Catalysed by nucleoside-diphosphate kinase: ndk.
Step 3: New starting compound: GDP => dGDP. dGDP + Thioredoxin disulfide + H2O <=> GDP + Thioredoxin (R02019, EC 1.17.4.1). Catalysed by ribonucleoside-diphosphate reductase alpha chain: nrdE; ribonucleoside-diphosphate reductase beta chain: nrdF.
Step 4: dGDP => dGTP. ATP + dGDP <=> ADP + dGTP (R01857, EC 2.7.4.6). Catalysed by nucleoside-diphosphate kinase: ndk.
Step 5: New starting compound: CDP => dCDP. dCDP + Thioredoxin disulfide + H2O <=> Thioredoxin + CDP (R02024, EC 1.17.4.1). Catalysed by ribonucleoside-diphosphate reductase alpha chain: nrdE; ribonucleoside-diphosphate reductase beta chain: nrdF.
Step 6: dCDP <=> dCTP. ATP + dCDP <=> ADP + dCTP (R02326, EC 2.7.4.6). Catalysed by nucleoside-diphosphate kinase: ndk.
Step 7: New starting compound: UDP => dUDP. Reaction R02018 (nrdE, nrdF), as in step 1 of module M00938.
Step 8: dUDP <=> dUTP. Reaction R02331 (ndk), as in step 2 of module M00938.

[De novo pyrimidine biosynthesis, glutamine (+ PRPP) => UMP (module M00051, partly present)]
Step 1: L-Glutamine => Carbamoyl phosphate. 2 ATP + L-Glutamine + HCO3- + H2O <=> 2 ADP + Orthophosphate + L-Glutamate + Carbamoyl phosphate (R00575, EC 6.3.5.5). Catalysed by carbamoyl-phosphate synthase large subunit: carB (I6I74_11500); carbamoyl-phosphate synthase small subunit: carA (I6I74_11505).
Step 2: Carbamoyl phosphate => N-Carbamoyl-L-aspartate. Carbamoyl phosphate + L-Aspartate <=> Orthophosphate + N-Carbamoyl-L-aspartate (R01397, EC 2.1.3.2). Catalysed by aspartate carbamoyltransferase catalytic subunit: I6I74_11515.
Step 3: N-Carbamoyl-L-aspartate <=> (S)-Dihydroorotate. (S)-Dihydroorotate + H2O <=> N-Carbamoyl-L-aspartate (R01993, EC 3.5.2.3). Catalysed by dihydroorotase: I6I74_11510.
Step 4: (S)-Dihydroorotate <=> Orotate. (S)-Dihydroorotate + Quinone <=> Orotate + Hydroquinone (R01868, EC 1.3.5.2). Catalysed by dihydroorotate dehydrogenase: I6I74_11170.
Step 5: Orotate + 5-Phospho-alpha-D-ribose 1-diphosphate <=> Orotidine 5'-phosphate. Orotidine 5'-phosphate + Diphosphate <=> Orotate + 5-Phospho-alpha-D-ribose 1-diphosphate (R01870, EC 2.4.2.10). Catalysed by orotate phosphoribosyltransferase: I6I74_04065.
Step 6: Orotidine 5'-phosphate => UMP. Orotidine 5'-phosphate <=> UMP + CO2 (R00965, EC 4.1.1.23). Catalysed by orotidine-5'-phosphate decarboxylase: pyrF (I6I74_11495).

[Pyrimidine ribonucleotide biosynthesis, UMP => UDP/UTP,CDP/CTP (module M00052, partly present)]
Step 1: UMP <=> UDP. ATP + UMP <=> ADP + UDP (R00158, EC 2.7.4.22). Catalysed by uridylate kinase: I6I74_00825.
Step 2: UDP <=> UTP. ATP + UDP <=> ADP + UTP (R00156, EC 2.7.4.6). Catalysed by nucleoside-diphosphate kinase: ndk.
Step 3: UTP => CTP. Reaction R00571 or R00573. No gene is listed for this step.
Step 4: CTP <=> CDP. ATP + CDP <=> ADP + CTP (R00570, EC 2.7.4.6). Catalysed by nucleoside-diphosphate kinase: ndk.

[Further reactions]
  Uracil => UMP. UMP + Diphosphate <=> Uracil + 5-Phospho-alpha-D-ribose 1-diphosphate (R00966, EC 2.4.2.9). Catalysed by uracil phosphoribosyltransferase: upp (I6I74_07735); pyrimidine operon attenuation protein / uracil phosphoribosyltransferase: pyrR (I6I74_11520).
  UMP => Uridine. UMP + H2O <=> Uridine + Orthophosphate (R00963, EC 3.1.3.5). Catalysed by 5'-nucleotidase: I6I74_00080; 5'-nucleotidase: I6I74_01815.
  Uridine => Uracil. Uridine + H2O <=> Uracil + D-Ribose (R01080, EC 3.2.2.3). Catalysed by inosine/uridine nucleosidase: I6I74_08070.
  dUMP => dUDP. ATP + dUMP <=> ADP + dUDP (R02098, EC 2.7.4.9). Catalysed by dTMP kinase: I6I74_08245.
  dUMP => Deoxyuridine. dUMP + H2O <=> Deoxyuridine + Orthophosphate (R02102, EC 3.1.3.5). Catalysed by 5'-nucleotidase: I6I74_00080; 5'-nucleotidase: I6I74_01815.
  dTMP => Thymidine. dTMP + H2O <=> Thymidine + Orthophosphate (R01569, EC 3.1.3.5). Catalysed by 5'-nucleotidase: I6I74_00080; 5'-nucleotidase: I6I74_01815.
  dTTP => dTMP. dTTP + H2O <=> dTMP + Diphosphate (R11323, EC 3.6.1.-). Catalysed by nucleoside triphosphate pyrophosphatase: maf (I6I74_07845).
  UTP => UMP. UTP + H2O <=> UMP + Diphosphate (R00662, EC 3.6.1.-). Catalysed by nucleoside triphosphate pyrophosphatase: maf.
  CTP => CMP. CTP + H2O <=> CMP + Diphosphate (R00515, EC 3.6.1.-). Catalysed by nucleoside triphosphate pyrophosphatase: maf.
  CMP => Cytidine. CMP + H2O <=> Cytidine + Orthophosphate (R00511, EC 3.1.3.5). Catalysed by 5'-nucleotidase: I6I74_00080; 5'-nucleotidase: I6I74_01815.
  CMP <=> CDP. ATP + CMP <=> ADP + CDP (R00512, EC 2.7.4.25). Catalysed by CMP/dCMP kinase: I6I74_10815.
  dCMP => Deoxycytidine. dCMP + H2O <=> Deoxycytidine + Orthophosphate (R01664, EC 3.1.3.5). Catalysed by 5'-nucleotidase: I6I74_00080; 5'-nucleotidase: I6I74_01815.
  dCMP <=> dCDP. ATP + dCMP <=> ADP + dCDP (R01665, EC 2.7.4.25). Catalysed by CMP/dCMP kinase: I6I74_10815.
  2'-Deoxy-5-hydroxymethylcytidine-5'-diphosphate => 2'-Deoxy-5-hydroxymethylcytidine-5'-triphosphate. 2'-Deoxy-5-hydroxymethylcytidine-5'-diphosphate + ATP <=> 2'-Deoxy-5-hydroxymethylcytidine-5'-triphosphate + ADP (R00139, EC 2.7.4.6). Catalysed by nucleoside-diphosphate kinase: ndk.
  dCTP => dUTP. dCTP + H2O <=> dUTP + Ammonia (R02325, EC 3.5.4.13). Catalysed by dCTP deaminase: I6I74_04260.

[Modules complete in this genome]
  Deoxyribonucleotide biosynthesis, ADP/GDP/CDP/UDP => dATP/dGTP/dCTP/dUTP (M00053)
  Pyrimidine deoxyribonucleotide biosynthesis, UDP => dTTP (M00938)
